Pyrimidine salvage in Larkinella insperata LMG22510

Genome GCF_026248825.1 (Bacteroidota); 7 of 11 orthologous groups present.

- Upp, Uracil phosphoribosyltransferase (COG0035; EC 2.4.2.9): OQ371_RS09630 (WP_265993556.1, 214 aa)
  UMP + diphosphate = 5-phospho-alpha-D-ribose 1-diphosphate + uracil
- PyrR, Uracil phosphoribosyltransferase (COG2065; EC 2.4.2.9): OQ371_RS10995 (WP_265993812.1, 169 aa), OQ371_RS13655 (WP_265988513.1, 179 aa)
  UMP + diphosphate = 5-phospho-alpha-D-ribose 1-diphosphate + uracil
- Udk, Uridine kinase (COG0572; EC 2.7.1.48): OQ371_RS11365 (WP_265993885.1, 211 aa)
  (1) uridine + ATP = UMP + ADP + H(+). (2) cytidine + ATP = CMP + ADP + H(+)
- NrdB, Ribonucleotide reductase beta subunit (COG0208; EC 1.17.4.1): OQ371_RS11065 (WP_265993826.1, 329 aa)
  a 2'-deoxyribonucleoside 5'-diphosphate + [thioredoxin]-disulfide + H2O = a ribonucleoside 5'-diphosphate + [thioredoxin]-dithiol
- NrdA, Ribonucleotide reductase alpha subunit (COG0209; EC 1.17.4.1): OQ371_RS11560 (WP_265993923.1, 819 aa)
  a 2'-deoxyribonucleoside 5'-diphosphate + [thioredoxin]-disulfide + H2O = a ribonucleoside 5'-diphosphate + [thioredoxin]-dithiol
- Tdk, Thymidine kinase (COG1435; EC 2.7.1.21): OQ371_RS11355 (WP_265993883.1, 216 aa)
  thymidine + ATP = dTMP + ADP + H(+)
- URH1, Pyrimidine-specific ribonucleoside hydrolase (COG1957; EC 3.2.2.8): OQ371_RS13845 (WP_265988573.1, 331 aa), OQ371_RS21675 (WP_265990420.1, 322 aa), OQ371_RS22440 (WP_265990569.1, 294 aa)
  a pyrimidine ribonucleoside + H2O = a pyrimidine nucleobase + D-ribose
Not found in this genome: Cdd (COG0295), SsnA (COG0402), DeoA (COG0213), Udp (COG2820)
